stearate biosynthesis II (bacteria and plants) in Scytosiphon promiscuus
Subsystem of fwgem Scytosiphon promiscuus MALE, a genome-scale metabolic model of Scytosiphon promiscuus. It holds 5 reactions and 19 genes.

- a stearoyl-[acp] + H2O -> stearate + a soluble [acyl-carrier protein] + H+ in the cytosol. fatty-acyl-ACP hydrolase, encoded by (S_promiscuus_M_contig2_5431_1) or (S_promiscuus_M_contig7_17323_1) or (S_promiscuus_M_contig44_13470_1).
- stearate + CoA + ATP -> stearoyl-CoA + AMP + diphosphate in the cytosol. fatty-acid--CoA ligase (octadecanoate), encoded by (S_promiscuus_M_contig36_11126_1) or (S_promiscuus_M_contig27_7974_1) or (S_promiscuus_M_contig42_13143_1) or (S_promiscuus_M_contig45_13593_1) or (S_promiscuus_M_contig8_17832_1) or (S_promiscuus_M_contig10_925_1) or (S_promiscuus_M_contig27_7964_1) or (S_promiscuus_M_contig19_4516_1) or (S_promiscuus_M_contig27_7964_1 and S_promiscuus_M_contig27_7974_1) or (S_promiscuus_M_contig48_13993_1).
- a palmitoyl-[acp] + a malonyl-[acp] + H+ -> a 3-oxooctadecanoyl-[acp] + CO2 + a soluble [acyl-carrier protein] in the cytosol. 3-oxo-stearoyl-[acyl-carrier protein] synthase, encoded by S_promiscuus_M_contig1_688_1.
- H+ + a 3-oxooctadecanoyl-[acp] + NADPH -> a (3R)-3-hydroxyoctadecanoyl-[acp] + NADP+ in the cytosol. 3-oxo-stearoyl-[acyl-carrier protein] reductase, encoded by (S_promiscuus_M_contig3_8888_1) or (S_promiscuus_M_contig2_4855_1) or (S_promiscuus_M_contig2_5142_1) or (S_promiscuus_M_contig35_10985_1) or (S_promiscuus_M_contig35_10869_1).
- a (3R)-3-hydroxyoctadecanoyl-[acp] -> a (2E)-octadec-2-enoyl-[acp] + H2O in the cytosol. 3-hydroxystearoyl-[acyl-carrier protein] dehydratase, encoded by S_promiscuus_M_contig3_9452_1.